MapMan bin: RNA processing > RNA surveillance > exosome complex > EXO9 core complex > component RRP46
Species: Avicennia marina
Database: MapMan bin assignment (PLAZA 5.0)
Identifier: 16.4.1.1.6
Parent bin: RNA processing > RNA surveillance > exosome complex > EXO9 core complex

Genes assigned to this bin (1):
- MSTRG.11700
